ABC-family protein mediated transport

Organism: Bos taurus
Source: Reactome R-BTA-382556; GO: transmembrane transport (GO:0055085)

Inferred computationally, by protein orthology, from the curated human pathway; names of forms and residue numbers follow that pathway's proteins.

PMID: 12045106, 19234479, 11435397, 15209530

Parent pathway: Transport of small molecules
Contains the pathways:
- Mitochondrial ABC transporters
- ABC transporters in lipid homeostasis

Steps, following the curated links (steps without a link are placed after those that make their inputs):

Step 1. RNF5 and RNF185 ubiquitinate misfolded CFTR
Equation: misfolded CFTR:ERAD complex [endoplasmic reticulum membrane] + ubiquitin [cytosol] -> Ub-misfolded nascent CFTR:ERAD complex [endoplasmic reticulum membrane]
Catalysed by: misfolded CFTR:ERAD complex [endoplasmic reticulum membrane], ubiquitin protein ligase activity (active unit: RNF5,RNF185) (EC 2.3.2.-)
Where:
  misfolded CFTR:ERAD complex = complex of CFTR, ERAD complex
  ERAD complex = complex of ERLIN1:ERLIN2, DERL oligomer, OS9/ERLEC1, RNF5,RNF185, VCP hexamer, SEL1L
  ERLIN1:ERLIN2 = complex of ERLIN1, ERLIN2
  DERL oligomer = complex of 3 DERLs
  DERLs = any of DERL1, DERL2, DERL3
  OS9/ERLEC1 = any of ERLEC1, OS9
  RNF5,RNF185 = any of RNF185, RNF5
  VCP hexamer = complex of 6 VCP
  ubiquitin = any of UBB(1-76), UBA52(1-76), RPS27A(1-76), UBC(1-76)
  Ub-misfolded nascent CFTR:ERAD complex = complex of ERAD complex, Ub-misfolded nascent CFTR
  Ub-misfolded nascent CFTR = complex of CFTR, ubiquitin
PMID: 24019521, 16901789
Leads to: step 2

Step 2. VCP-catalyzed ATP hydrolysis promotes the translocation of misfolded CFTR into the cytosol
Equation: 6 H2O [cytosol] + 6 ATP [cytosol] + Ub-misfolded nascent CFTR:ERAD complex [endoplasmic reticulum membrane] -> 6 Pi [cytosol] + 6 ADP [cytosol] + ERAD complex [endoplasmic reticulum membrane] + Ub-misfolded nascent CFTR [cytosol]
PMID: 24685677, 19002207
Leads to: step 3

Step 3. misfolded CFTR is degraded by the 26S proteasome
Equation: Ub-misfolded nascent CFTR -> ubiquitin
Location: cytosol
Catalysed by: 26S proteasome, endopeptidase activity
Where:
  26S proteasome = complex of 20S core particle, 19S regulatory particle
  20S core particle = complex of 2 b20S CP outer ring, 2 20S CP inner ring
  b20S CP outer ring = complex of bPSMA3, bPSMA6, bPSMA1, bPSMA4, bPSMA7, bPSMA2, bPSMA5
  20S CP inner ring = complex of PSMB7(44-277), bPSMB6, bPSMB5, bPSMB2, bPSMB3, bPSMB4, PSMB1(29-241)
  19S regulatory particle = complex of 19S RP base, 19S RP lid
  19S RP base = complex of PSMD1, bADRM1, PSMC3:PSMC6, PSMC2:PSMC1:PSMD2, bPSMC4:bPSMC5
  PSMC3:PSMC6 = complex of PSMC3, PSMC6
  PSMC2:PSMC1:PSMD2 = complex of PSMC2:PSMC1, bPSMD2
  PSMC2:PSMC1 = complex of PSMC2, PSMC1
  bPSMC4:bPSMC5 = complex of bPSMC4, bPSMC5
  19S RP lid = complex of PSMD8, 19S RP lid particle 2
  19S RP lid particle 2 = complex of 19S RP Lid Module 1, 19S RP lid particle 3
  19S RP Lid Module 1 = complex of bPSMD11, PSMD7:PSMD12:PSMD13:PSMD14
  PSMD7:PSMD12:PSMD13:PSMD14 = complex of bPSMD14, PSMD7, bPSMD13, bPSMD12
  19S RP lid particle 3 = complex of PSMD6, Ghost homologue of SEM1, bPSMD3
PMID: 24019521

Step 4. CFTR transits to the plasma membrane
Equation: CFTR [endoplasmic reticulum membrane] -> CFTR [plasma membrane]
PMID: 24685677
Leads to: step 7, step 5

Step 5. HCO3- transport through ion channel
Equation: H2O [cytosol] + ATP [cytosol] + HCO3- [cytosol] -> Pi [cytosol] + ADP [cytosol] + HCO3- [extracellular region]
Catalysed by: CFTR [plasma membrane], chloride channel regulator activity
Where:
  HCO3- = hydrogencarbonate
PMID: 11562789, 12403779, 1377674

Step 6. CFTR binds components of the ERAD machinery for ubiquitination and degradation
Equation: CFTR + ERAD complex -> misfolded CFTR:ERAD complex
Location: endoplasmic reticulum membrane
PMID: 7553863, 19002207, 7529176, 24019521, 7523390, 16901789, 11812794, 1998343, 7553864

Step 7. CFTR transports Cl- from cytosol to extracellular region
Equation: Cl- [cytosol] + H2O [cytosol] + ATP [cytosol] -> Pi [cytosol] + ADP [cytosol] + Cl- [extracellular region]
Catalysed by: CFTR [plasma membrane], chloride transmembrane transporter activity
PMID: 2475911, 22178883

Step 8. ABCB9 transports peptides from cytosol to lysosomal lumen
Equation: 23mer peptide [cytosol] + H2O [cytosol] + ATP [cytosol] -> Pi [cytosol] + ADP [cytosol] + 23mer peptide [lysosomal lumen]
Catalysed by: ABCB9 dimer [lysosomal membrane], ABC-type oligopeptide transporter activity (EC 7.4.2.6)
Where:
  ABCB9 dimer = complex of 2 ABCB9
PMID: 18434309, 15863492, 17977821, 10748049

Step 9. KCNJ11:ABCC9 transports K+ from extracellular region to cytosol
Equation: K+ [extracellular region] -> K+ [cytosol]
Catalysed by: KCNJ11:ABCC9 [plasma membrane], inward rectifier potassium channel activity
Positive regulators: KCNJ11:ABCC9:nicorandil [plasma membrane]
Where:
  KCNJ11:ABCC9 = complex of ABCC9, KCNJ11
  KCNJ11:ABCC9:nicorandil = complex of nicorandil, KCNJ11:ABCC9
  nicorandil = nicorandil [Guide to Pharmacology:2411]
PMID: 17855752, 9831708

Step 10. ABCA8,B1,B5 transport xenobiotics from cytosol to extracellular region
Equation: H2O [cytosol] + xenobiotics (ABCB1) [cytosol] + ATP [cytosol] -> Pi [cytosol] + ADP [cytosol] + xenobiotics (ABCB1) [extracellular region]
Catalysed by: ABCA8/B1/B5 [plasma membrane], ATPase-coupled transmembrane transporter activity (EC 7.2.2)
Where:
  xenobiotics (ABCB1) = any of actinomycin D, azithromycin, bisantrene, budesonide, colchicine, daunorubicin, DEXA, docetaxel, doxorubicin, erythromycin, etoposide, gramicidin D, imatinib, irinotecan, melphalan, methylprednisolone, paclitaxel, PREDL, prednisone, ramipril, ramiprilat, temozolomide, teniposide, vinblastine, vincristine
  actinomycin D = Dactinomycin [PubChem Compound:457193]
  azithromycin = azithromycin [Guide to Pharmacology:6510]
  bisantrene = bisantrene [PubChem Compound:5351322]
  budesonide = budesonide [Guide to Pharmacology:7434]
  colchicine = colchicine [Guide to Pharmacology:2367]
  daunorubicin = daunorubicin [Guide to Pharmacology:7063]
  DEXA = dexamethasone [Guide to Pharmacology:2768]
  docetaxel = docetaxel [Guide to Pharmacology:6809]
  doxorubicin = doxorubicin [Guide to Pharmacology:7069]
  erythromycin = erythromycin [Guide to Pharmacology:1456]
  etoposide = etoposide [Guide to Pharmacology:6815]
  gramicidin D = gramicidin D [PubChem Compound:45267103]
  imatinib = imatinib [Guide to Pharmacology:5687]
  irinotecan = irinotecan [Guide to Pharmacology:6823]
  melphalan = melphalan [Guide to Pharmacology:7620]
  methylprednisolone = methylprednisolone [Guide to Pharmacology:7088]
  paclitaxel = paclitaxel [Guide to Pharmacology:2770]
  PREDL = prednisolone [Guide to Pharmacology:2866]
  prednisone = prednisone [Guide to Pharmacology:7096]
  ramipril = ramipril [Guide to Pharmacology:6339]
  ramiprilat = ramiprilat [Guide to Pharmacology:6344]
  temozolomide = temozolomide [Guide to Pharmacology:7301]
  teniposide = teniposide [Guide to Pharmacology:6843]
  vinblastine = vinblastine [Guide to Pharmacology:6851]
  vincristine = vincristine [Guide to Pharmacology:6785]
  ABCA8/B1/B5 = any of ABCB1, ABCB5
PMID: 3457471, 9652413, 10665657, 1352877, 2900833, 12379217, 15899824, 3472246, 14661924, 15472518, 12379510, 19862647, 10484077, 7865904, 15175422, 32981041, 1359686, 18282684, 20583968, 20621639, 12604685, 28132103, 1968359, 19447222, 1356264, 11504826, 2898143, 26208431, 9816258, 2570070, 23063411, 19135557

Step 11. ABCA4 mediates atRAL transport
Equation: H2O [cytosol] + atRAL [photoreceptor disc membrane] + ATP [cytosol] -> Pi [cytosol] + atRAL [cytosol] + ADP [cytosol]
Catalysed by: ABCA4 [photoreceptor disc membrane], retinol transmembrane transporter activity
Where:
  atRAL = all-trans-retinal
PMID: 10075733, 9490294, 11123914
Leads on, in another pathway, to: RDH12 reduces atRAL to atROL (in The canonical retinoid cycle in rods (twilight vision))

Step 12. ABCB4 transports PC from plasma membrane to extracellular region
Equation: PC [plasma membrane] + H2O [cytosol] + ATP [cytosol] -> Pi [cytosol] + ADP [cytosol] + PC [extracellular region]
Catalysed by: ABCB4 [plasma membrane], phospholipid transfer activity
Where:
  PC = 1,2-diacyl-sn-glycero-3-phosphocholine
PMID: 17523162, 25133187

Step 13. ABCF1 binds EIF2
Equation: EIF2S1:EIF2S2:EIF2S3 + ABCF1 -> ABCF1:EIF2S1:EIF2S2:EIF2S3
Location: cytosol
Where:
  EIF2S1:EIF2S2:EIF2S3 = complex of EIF2S1, EIF2S3, EIF2S2
  ABCF1:EIF2S1:EIF2S2:EIF2S3 = complex of EIF2S1:EIF2S2:EIF2S3, ABCF1
PMID: 17894550, 19570978

Step 14. The ABCC family mediates organic anion transport
Equation: H2O [cytosol] + organic anion [cytosol] + ATP [cytosol] -> Pi [cytosol] + ADP [cytosol] + organic anion [extracellular region]
Catalysed by: ABCCs [plasma membrane], ATPase-coupled transmembrane transporter activity (EC 7.2.2)
Where:
  ABCCs = any of ABCC1, ABCC2, ABCC3, LOC515333, ABCC5, A0A3Q1LZ85, CFTR, ABCC9, ABCC10, ABCC11
PMID: 16816140

Participating genes (sub-pathways included) (81): A0A3Q1LZ85, A0A3Q1M833, ABCA12, ABCA3, ABCA4, ABCB1, ABCB4, ABCB5, ABCB6, ABCB7, ABCB8, ABCB9, ABCC1, ABCC10, ABCC11, ABCC2, ABCC3, ABCC5, ABCC9, ABCD1, ABCD2, ABCD3, ABCF1, ABCG4, ABCG5, ABCG8, ADRM1, CFTR, DERL1, DERL2, DERL3, E1BKP0, EIF2S1, EIF2S2, EIF2S3, ERLEC1, ERLIN1, ERLIN2, KCNJ11, LOC515333, OS9, PEX19, PEX3, PSMA1, PSMA2, PSMA3, PSMA4, PSMA5, PSMA6, PSMA7, PSMB1, PSMB2, PSMB3, PSMB4, PSMB5, PSMB6, PSMB7, PSMC1, PSMC2, PSMC3, PSMC4, PSMC5, PSMC6, PSMD1, PSMD11, PSMD12, PSMD13, PSMD14, PSMD2, PSMD3, PSMD6, PSMD7, PSMD8, RNF185, RNF5, RPS27A, SEL1L, UBA52, UBB, UBC, VCP